Pathway: Riboflavin metabolism - Rhizosphaericola mali
KEGG pathway arac00740
Organism: Rhizosphaericola mali (Prokaryotes > Bacteria > Bacteroidota > Rhizosphaericola)
Projected from a reference pathway through KEGG orthologs, so not all of it need apply to this organism.
Class: Metabolism > Metabolism of cofactors and vitamins

## Riboflavin biosynthesis, plants and bacteria, GTP => riboflavin/FMN/FAD (module M00125, partly present)
1. GTP => 2,5-Diamino-6-(5-phospho-D-ribosylamino)pyrimidin-4(3H)-one. GTP + 4 H2O <=> Formate + 2,5-Diamino-6-(5-phospho-D-ribosylamino)pyrimidin-4(3H)-one + 2 Orthophosphate (R00425, EC 3.5.4.25). Catalysed by 3,4-dihydroxy 2-butanone 4-phosphate synthase / GTP cyclohydrolase II: E0W69_011445.
2. 2,5-Diamino-6-(5-phospho-D-ribosylamino)pyrimidin-4(3H)-one => 5-Amino-6-(5'-phosphoribosylamino)uracil. 2,5-Diamino-6-(5-phospho-D-ribosylamino)pyrimidin-4(3H)-one + H2O <=> 5-Amino-6-(5'-phosphoribosylamino)uracil + Ammonia (R03459, EC 3.5.4.26). Catalysed by diaminohydroxyphosphoribosylaminopyrimidine deaminase / 5-amino-6-(5-phosphoribosylamino)uracil reductase: ribD (E0W69_019715).
3. 5-Amino-6-(5'-phosphoribosylamino)uracil => 5-Amino-6-(5'-phospho-D-ribitylamino)uracil. 5-Amino-6-(5'-phospho-D-ribitylamino)uracil + NADP+ <=> 5-Amino-6-(5'-phosphoribosylamino)uracil + NADPH + H+ (R03458, EC 1.1.1.193). Catalysed by diaminohydroxyphosphoribosylaminopyrimidine deaminase / 5-amino-6-(5-phosphoribosylamino)uracil reductase: ribD.
4. 5-Amino-6-(5'-phospho-D-ribitylamino)uracil => 5-Amino-6-(1-D-ribitylamino)uracil. Reaction R07280. No gene is listed for this step.
5. New starting compound: D-Ribulose 5-phosphate => L-3,4-Dihydroxybutan-2-one 4-phosphate. D-Ribulose 5-phosphate <=> L-3,4-Dihydroxybutan-2-one 4-phosphate + Formate (R07281, EC 4.1.99.12). Catalysed by 3,4-dihydroxy 2-butanone 4-phosphate synthase / GTP cyclohydrolase II: E0W69_011445.
6. 5-Amino-6-(1-D-ribitylamino)uracil + L-3,4-Dihydroxybutan-2-one 4-phosphate => 6,7-Dimethyl-8-(D-ribityl)lumazine. 5-Amino-6-(1-D-ribitylamino)uracil + L-3,4-Dihydroxybutan-2-one 4-phosphate <=> 6,7-Dimethyl-8-(D-ribityl)lumazine + 2 H2O + Orthophosphate (R04457, EC 2.5.1.78). Catalysed by 6,7-dimethyl-8-ribityllumazine synthase: E0W69_016020.
7. 6,7-Dimethyl-8-(D-ribityl)lumazine => Riboflavin. 2 6,7-Dimethyl-8-(D-ribityl)lumazine <=> Riboflavin + 5-Amino-6-(1-D-ribitylamino)uracil (R00066, EC 2.5.1.9). Catalysed by riboflavin synthase: E0W69_017390.
8. Riboflavin => FMN. ATP + Riboflavin <=> ADP + FMN (R00549, EC 2.7.1.26). Catalysed by riboflavin kinase / FMN adenylyltransferase: E0W69_012645.
9. FMN => FAD. ATP + FMN <=> Diphosphate + FAD (R00161, EC 2.7.7.2). Catalysed by riboflavin kinase / FMN adenylyltransferase: E0W69_012645.

## Further reactions
* Dimethylallyl phosphate + Reduced FMN => Prenylated FMNH2. Dimethylallyl phosphate + Reduced FMN <=> Prenylated FMNH2 + Orthophosphate (R11225, EC 2.5.1.129). Catalysed by flavin prenyltransferase: E0W69_000370.
* Dimethylallyl diphosphate => Dimethylallyl phosphate. Dimethylallyl diphosphate + H2O <=> Dimethylallyl phosphate + Orthophosphate (R12896, EC 3.6.1.-). Catalysed by ADP-ribose diphosphatase: E0W69_007330.
* Prenol => Dimethylallyl phosphate. Prenol + ATP <=> Dimethylallyl phosphate + ADP (R12897, EC 2.7.1.-). Catalysed by hydroxyethylthiazole kinase: thiM (E0W69_005520).
